Ether lipid biosynthesis in Bursaphelenchus okinawaensis

Class: Glycerolipid metabolism. Proteins placed by automatic annotation (unreviewed entries).

Other members. Genes: BOKJ2_LOCUS5047 (A0A811KCX9)
